AMP biosynthesis via salvage pathway in Clostridium thermobutyricum

Class: Purine metabolism. Proteins placed by automatic annotation (unreviewed entries).

Sub-pathway: AMP from ADP
Step 1 of 1: adenylate kinase (EC 2.7.4.3). Genes: adk (HMPREF1092_02405, N9XM49)
  AMP + ATP = 2 ADP [RHEA:12973]

Sub-pathway: AMP from adenine
Step 1 of 1: adenine phosphoribosyltransferase (EC 2.4.2.7). Genes: apt (HMPREF1092_01373, N9XR23)
  AMP + diphosphate = 5-phospho-alpha-D-ribose 1-diphosphate + adenine [RHEA:16609]
